Organism: Bacillus solimangrovi. Proteins placed by automatic annotation (unreviewed entries).

Sub-pathway: (4-hydroxyphenyl)pyruvate from prephenate (NAD(+) route)
Step 1 of 1: prephenate dehydrogenase (EC 1.3.1.12). Genes: BFG57_00155 (A0A1E5LH91)
  prephenate + NAD(+) = 3-(4-hydroxyphenyl)pyruvate + CO2 + NADH [RHEA:13869]

Pathway: L-tyrosine biosynthesis (amino-acid biosynthesis) in Bacillus solimangrovi.
